Glycogen biosynthesis in Cyprinus carpio

Class: Glycan biosynthesis. Proteins placed by automatic annotation (unreviewed entries).

Member: glycogen(starch) synthase (EC 2.4.1.11). Genes: ENSCCRG00010008361.1 (A0A8C1ILA2), ENSCCRG00010009232.1 (A0A8C1IRB3), ENSCCRG00010029953.1 (A0A8C1MA31), LOC109113598 (A0A8C1RLC1)
  [(1->4)-alpha-D-glucosyl](n) + UDP-alpha-D-glucose = [(1->4)-alpha-D-glucosyl](n+1) + UDP + H(+) [RHEA:18549]
Member: UTP--glucose-1-phosphate uridylyltransferase (EC 2.7.7.9). Genes: ENSCCRG00010006596.1 (A0A8C1IDP8), LOC109108011 (A0A8C1MGA5), ENSCCRG00010039773.1 (A0A8C1NFL4), LOC109108182 (A0A8C1P9Z5)
  alpha-D-glucose 1-phosphate + UTP + H(+) = UDP-alpha-D-glucose + diphosphate [RHEA:19889]
